Transferases: glycosyltransferases (EC 2.4) in the metabolic network bigg_iIT341 of Helicobacter pylori (strain ATCC 700392 / 26695) (Campylobacter pylori)

- Purine-nucleoside phosphorylase (Inosine) (PUNP5): alpha-D-ribose 1-phosphate + hypoxanthine <=> inosine + phosphate [cytoplasm]. Genes: HP1178. EC 2.4.2.1, 2.4.2.28
- Purine-nucleoside phosphorylase (Adenosine) (PUNP1): alpha-D-ribose 1-phosphate + adenine <=> adenosine + phosphate [cytoplasm]. Genes: HP1178. EC 2.4.2.1, 2.4.2.28
- Guanine phosphoribosyltransferase (GUAPRT): 5-phospho-alpha-D-ribose 1-diphosphate + guanine => GMP + diphosphate [cytoplasm]. Genes: HP0735. EC 2.4.2.8, 2.4.2.22
- Hypoxanthine phosphoribosyltransferase (Hypoxanthine) (HXPRT): 5-phospho-alpha-D-ribose 1-diphosphate + hypoxanthine => IMP + diphosphate [cytoplasm]. Genes: HP0735. EC 2.4.2.8
- Purine-nucleoside phosphorylase (Deoxyadenosine) (PUNP2): 2-deoxy-alpha-D-ribose 1-phosphate + adenine <=> 2'-deoxyadenosine + phosphate [cytoplasm]. Genes: HP1178. EC 2.4.2.1
- Purine-nucleoside phosphorylase (Guanosine) (PUNP3): alpha-D-ribose 1-phosphate + guanine <=> guanosine + phosphate [cytoplasm]. Genes: HP1178. EC 2.4.2.1
- Purine-nucleoside phosphorylase (Deoxyguanosine) (PUNP4): 2-deoxy-alpha-D-ribose 1-phosphate + guanine <=> 2'-deoxyguanosine + phosphate [cytoplasm]. Genes: HP1178. EC 2.4.2.1
- Purine-nucleoside phosphorylase (Deoxyinosine) (PUNP6): 2-deoxy-alpha-D-ribose 1-phosphate + hypoxanthine <=> 2'-deoxyinosine + phosphate [cytoplasm]. Genes: HP1178. EC 2.4.2.1
- UDP-N-acetylglucosamine-N-acetylmuramyl-(pentapeptide)pyrophosphoryl-undecaprenol N-acetylglucosamine transferase (UAGPT3): UDP-N-acetyl-alpha-D-glucosamine + Undecaprenyl-diphospho-N-acetylmuramoyl-L-alanyl-D-glutamyl-meso-2,6-diaminopimeloyl-D-alanyl-D-alanine => UDP + H(+) + Undecaprenyl-diphospho-N-acetylmuramoyl-(N-acetylglucosamine)-L-ala-D-glu-meso-2,6-diaminopimeloyl-D-ala-D-ala [cytoplasm]. Genes: HP_1155. EC 2.4.1.227
- Glutamine phosphoribosyldiphosphate amidotransferase (GLUPRT): 5-phospho-alpha-D-ribose 1-diphosphate + L-glutamine + H2O => diphosphate + 5-phospho-beta-D-ribosylamine + L-glutamate [cytoplasm]. EC 2.4.2.14
- Nicotinate-nucleotide diphosphorylase (carboxylating) (NNDPR): 5-phospho-alpha-D-ribose 1-diphosphate + 2 H(+) + quinolinate => nicotinate beta-D-ribonucleotide + diphosphate + CO2 [cytoplasm]. Genes: HP1355. EC 2.4.2.19
- Orotate phosphoribosyltransferase (ORPT): orotidine 5'-phosphate + diphosphate <=> 5-phospho-alpha-D-ribose 1-diphosphate + orotate [cytoplasm]. Genes: HP_1257. EC 2.4.2.10
- Purine-nucleoside phosphorylase (Xanthosine) (PUNP7): alpha-D-ribose 1-phosphate + xanthine <=> xanthosine + phosphate [cytoplasm]. Genes: HP1178. EC 2.4.2.1
- Xanthine phosphoribosyltransferase (XPPT): 5-phospho-alpha-D-ribose 1-diphosphate + xanthine => XMP + diphosphate [cytoplasm]. Genes: HP0735. EC 2.4.2.22
- Adenine phosphoribosyltransferase (ADPT): 5-phospho-alpha-D-ribose 1-diphosphate + adenine => diphosphate + AMP [cytoplasm]. Genes: HP0572. EC 2.4.2.7
- Anthranilate phosphoribosyltransferase (ANPRT): 5-phospho-alpha-D-ribose 1-diphosphate + anthranilate => diphosphate + N-(5-phospho-beta-D-ribosyl)anthranilate [cytoplasm]. Genes: HP_1280. EC 2.4.2.18
- Deoxyuridine phosphorylase (DURIPP): 2-deoxy-alpha-D-ribose 1-phosphate + uracil <=> 2'-deoxyuridine + phosphate [cytoplasm]. Genes: HP1178. EC 2.4.2.1, 2.4.2.4, 2.4.2.2, 2.4.2.3
- Uracil phosphoribosyltransferase (UPPRT): 5-phospho-alpha-D-ribose 1-diphosphate + uracil => diphosphate + UMP [cytoplasm]. EC 2.4.2.9
